Organism: Botryotinia narcissicola. Proteins placed by automatic annotation (unreviewed entries).

Sub-pathway: sulfite from sulfate
Step 1 of 3: sulfate adenylyltransferase (EC 2.7.7.4); adenylyl-sulfate kinase (EC 2.7.1.25). Genes: MET3 (BOTNAR_0490g00030, A0A4Z1HGD5)
  sulfate + ATP + H(+) = adenosine 5'-phosphosulfate + diphosphate [RHEA:18133]
  adenosine 5'-phosphosulfate + ATP = 3'-phosphoadenylyl sulfate + ADP + H(+) [RHEA:24152]
Step 2 of 3: adenylyl-sulfate kinase (EC 2.7.1.25). Genes: BOTNAR_0007g00580 (A0A4Z1JLA0)
  adenosine 5'-phosphosulfate + ATP = 3'-phosphoadenylyl sulfate + ADP + H(+) [RHEA:24152]

Pathway: hydrogen sulfide biosynthesis (sulfur metabolism) in Botryotinia narcissicola.
